Organism: Thermanaerovibrio acidaminovorans DSM 6589. Proteins placed by automatic annotation (unreviewed entries).

Sub-pathway: CMP-3-deoxy-D-manno-octulosonate from 3-deoxy-D-manno-octulosonate and CTP
Step 1 of 1: 3-deoxy-manno-octulosonate cytidylyltransferase (EC 2.7.7.38). Genes: kdsB (Taci_1283, D1B673)
  3-deoxy-alpha-D-manno-oct-2-ulosonate + CTP = CMP-3-deoxy-beta-D-manno-octulosonate + diphosphate [RHEA:23448]

Pathway: CMP-3-deoxy-D-manno-octulosonate biosynthesis (nucleotide-sugar biosynthesis) in Thermanaerovibrio acidaminovorans DSM 6589.
